Organism: Fragaria vesca
Source: MapMan bin assignment (PLAZA 5.0)

Assembly factor (1):
FvH4_7g30210

MinD-interacting factor (1):
FvH4_5g25940

Assembly factor (2):
FvH4_6g47773, FvH4_4g30590

Assembly factor (1):
FvH4_4g36030

Assembly regulator (1):
FvH4_2g39070

Assembly regulator (1):
FvH4_5g18390

MapMan bin: Cell cycle organisation > organelle division > plastid division > FtsZ ring placement
Identifier: 13.6.1.2
Parent bin: Cell cycle organisation > organelle division > plastid division
Child terms with annotated genes: Cell cycle organisation > organelle division > plastid division > FtsZ ring placement > assembly factor (MinD) (1); Cell cycle organisation > organelle division > plastid division > FtsZ ring placement > MinD-interacting factor (MCD1) (1); Cell cycle organisation > organelle division > plastid division > FtsZ ring placement > assembly factor (MinE) (2); Cell cycle organisation > organelle division > plastid division > FtsZ ring placement > assembly factor (ARC3) (1); Cell cycle organisation > organelle division > plastid division > FtsZ ring placement > assembly regulator (ARC6) (1); Cell cycle organisation > organelle division > plastid division > FtsZ ring placement > assembly regulator (PARC6) (1)
